Organism: Tistlia consotensis USBA 355. Proteins placed by automatic annotation (unreviewed entries).

Sub-pathway: ADP-L-glycero-beta-D-manno-heptose from D-glycero-beta-D-manno-heptose 7-phosphate
Step 1 of 4: D-glycero-beta-D-manno-heptose-7-phosphate kinase (EC 2.7.1.167); D-glycero-beta-D-manno-heptose 1-phosphate adenylyltransferase (EC 2.7.7.70). Genes: hldE (SAMN05428998_12491, A0A1Y6CMF6)
  D-glycero-beta-D-manno-heptose 7-phosphate + ATP = D-glycero-beta-D-manno-heptose 1,7-bisphosphate + ADP + H(+) [RHEA:27473]
  D-glycero-beta-D-manno-heptose 1-phosphate + ATP + H(+) = ADP-D-glycero-beta-D-manno-heptose + diphosphate [RHEA:27465]
Step 4 of 4: ADP-glyceromanno-heptose 6-epimerase (EC 5.1.3.20). Genes: hldD (SAMN05428998_11672, A0A1Y6CCQ9)
  ADP-D-glycero-beta-D-manno-heptose = ADP-L-glycero-beta-D-manno-heptose [RHEA:17577]

Pathway: ADP-L-glycero-beta-D-manno-heptose biosynthesis (nucleotide-sugar biosynthesis) in Tistlia consotensis USBA 355.
